Organism: Vespula vulgaris. Proteins placed by automatic annotation (unreviewed entries).

Sub-pathway: protoheme from protoporphyrin-IX
Step 1 of 1: protoporphyrin ferrochelatase (EC 4.98.1.1). Genes: HZH66_005938 (A0A834K9D6)
  heme b + 2 H(+) = protoporphyrin IX + Fe(2+) [RHEA:22584]

Pathway: protoheme biosynthesis (porphyrin-containing compound metabolism) in Vespula vulgaris.
